Transport, extracellular in Rickettsia helvetica C9P9
Subsystem of EMBL GEMs Rickettsia helvetica C9P9, a genome-scale metabolic model of Rickettsia helvetica C9P9. It holds 25 reactions and 9 genes.
The model file names no subsystems; reactions are grouped by the subsystem or pathway that their identifiers have in BiGG, VMH, KEGG or MetaCyc, so a group may be only a fragment of its pathway.

- Acetaldehyde [extracellular space] <=> Acetaldehyde [cytosol]. Acetaldehyde reversible transport, spontaneous (no gene).
- N-Acetylneuraminate [extracellular space] + H+ [extracellular space] => N-Acetylneuraminate [cytosol] + H+ [cytosol]. N-acetylneuraminate proton symport, encoded by WP_010420420.1.
- D Arabinose [extracellular space] <=> D Arabinose [cytosol]. D arabinose reversible transport, no gene assigned.
- L-Arginine [extracellular space] + H+ [extracellular space] => L-Arginine [cytosol] + H+ [cytosol]. L arganine reversible transport via proton symport, encoded by WP_010423442.1.
- L-Aspartate [extracellular space] + 2 H+ [extracellular space] => L-Aspartate [cytosol] + 2 H+ [cytosol]. Aspartate transport via proton symport (2 H), encoded by WP_010423718.1.
- Benzoate [extracellular space] <=> Benzoate [cytosol]. Benzoate transport (diffusion), spontaneous (no gene).
- CO2 [extracellular space] <=> CO2 [cytosol]. CO2 transporter via diffusion, spontaneous (no gene).
- Fumarate [extracellular space] + 2 H+ [extracellular space] => Fumarate [cytosol] + 2 H+ [cytosol]. Fumarate transport via proton symport (2 H), encoded by WP_010423718.1.
- Glycerol [cytosol] <=> Glycerol [extracellular space]. Glycerol transport via channel, no gene assigned.
- H2O [extracellular space] <=> H2O [cytosol]. H2O transport via diffusion, spontaneous (no gene).
- Hydrogen sulfide [extracellular space] <=> Hydrogen sulfide [cytosol]. H2St, spontaneous (no gene).
- H+ [extracellular space] + Potassium [extracellular space] => H+ [cytosol] + Potassium [cytosol]. Potassium reversible transport  via proton symport, encoded by WP_010421076.1.
- L-Lysine [extracellular space] <=> L-Lysine [cytosol]. LYStiDF, no gene assigned.
- 2 H+ [extracellular space] + L-Malate [extracellular space] => 2 H+ [cytosol] + L-Malate [cytosol]. Malate transport via proton symport (2 H), encoded by WP_010423718.1.
- H+ [extracellular space] + L-Methionine [extracellular space] <=> H+ [cytosol] + L-Methionine [cytosol]. L methionine reversible transport via proton symport, no gene assigned.
- Sodium [cytosol] + H+ [extracellular space] => H+ [cytosol] + Sodium [extracellular space]. Sodium proton antiporter  HNA is 11, encoded by WP_010423487.1 or WP_083831762.1.
- Ammonium [extracellular space] <=> Ammonium [cytosol]. Ammonia reversible transport, spontaneous (no gene).
- NMN [extracellular space] => NMN [cytosol]. NMN permease, no gene assigned.
- O2 [extracellular space] <=> O2 [cytosol]. O2 transport  diffusion, spontaneous (no gene).
- Sodium [extracellular space] + (R)-Pantothenate [extracellular space] <=> Sodium [cytosol] + (R)-Pantothenate [cytosol]. Pantothenate sodium symporter, encoded by WP_010422061.1.
- H+ [extracellular space] + L-Proline [extracellular space] <=> H+ [cytosol] + L-Proline [cytosol]. L proline reversible transport via proton symport, encoded by WP_010420806.1 or WP_010422061.1.
- Spermidine [cytosol] + H+ [extracellular space] => H+ [cytosol] + Spermidine [extracellular space]. Spermidine transport out via proton antiport, encoded by WP_010421497.1.
- 2 H+ [extracellular space] + Succinate [extracellular space] => 2 H+ [cytosol] + Succinate [cytosol]. Succinate transport via proton symport (2 H), encoded by WP_010423718.1.
- H+ [extracellular space] + Succinate [extracellular space] <=> H+ [cytosol] + Succinate [cytosol]. Succinate transport via proton symport, encoded by WP_010423718.1.
- H+ [extracellular space] + Thiamin [extracellular space] => H+ [cytosol] + Thiamin [cytosol]. Thiamine transport in via proton symport, no gene assigned.